MapMan bin: Amino acid metabolism > biosynthesis > aspartate family > aspartate-derived amino acids > threonine
Species: Trifolium pratense
Database: MapMan bin assignment (PLAZA 5.0)
Identifier: 4.1.2.2.7
Parent bin: Amino acid metabolism > biosynthesis > aspartate family > aspartate-derived amino acids
Child terms with annotated genes: Amino acid metabolism > biosynthesis > aspartate family > aspartate-derived amino acids > threonine > threonine synthase (2)

Amino acid metabolism > biosynthesis > aspartate family > aspartate-derived amino acids > threonine > threonine synthase (2):
TPR.G9441, TPR.G6603
